RNA processing > organelle machinery > RNA modification > tRNA modification > GTPase (TrmE)
Musa acuminata, MapMan bin assignment (PLAZA 5.0)

Identifier: 16.11.3.1.2
Parent bin: RNA processing > organelle machinery > RNA modification > tRNA modification

Genes assigned to this bin (1):
- Ma07_g17160
